# Nucleocytoplasmic transport - Methanosphaera sp. ISO3-F5
KEGG pathway meis03013
Organism: Methanosphaera sp. ISO3-F5 (Prokaryotes > Archaea > Methanobacteriota > Methanosphaera)
Derived from the reference map by orthology, which does not show that the pathway is active here.
Class: Genetic Information Processing > Translation

Genes:
  tuf (PXD04_00300): translation elongation factor EF-1 subunit alpha [K03231]
  PXD04_05610: NMD3-related protein [K07562]
